DUMP biosynthesis in Eubacterium barkeri

Class: Pyrimidine metabolism. Proteins placed by automatic annotation (unreviewed entries).

Sub-pathway: dUMP from dCTP (dUTP route)
Step 2 of 2: dUTP diphosphatase (EC 3.6.1.23). Genes: dut (SAMN04488579_11924, A0A1H3HTN7)
  dUTP + H2O = dUMP + diphosphate + H(+) [RHEA:10248]
